Organism: Glycine max
Source: MapMan bin assignment (PLAZA 5.0)

Kinase (4):
LOC100792482, LOC100803204, LOC100805860, LOC547546

Dehydrogenase (2):
LOC100814757, LOC100793061

Lysine (12):
DHPS1, LOC100784731, LOC100786832, LOC100788930, LOC100791677, LOC100801405, LOC100806626, LOC100807528, LOC100807796, LOC100807997, LOC100809499, LOC100819889

Bifunctional homoserine dehydrogenase and kinase (3):
AK-HSDH, Glyma.18G002866, LOC100812202

Homoserine kinase (1):
- LOC100789754 (homoserine kinase-like)

Methionine (36):
CGS1, CGS2, Glyma.01G244132, Glyma.01G244200, Glyma.03G156500, Glyma.04G006001, Glyma.15G178566, LOC100306042, LOC100500592, LOC100500632, LOC100775388, LOC100776541, LOC100779419, LOC100779947, LOC100786470, LOC100790567, LOC100794485, LOC100796209, LOC100799311, LOC100800253, LOC100802039, LOC100807564, LOC100807833, LOC100809191, LOC100811127,
LOC100811317, LOC100812265, LOC100812354, LOC100812492, LOC100817732, LOC100818359, LOC102668480, LOC121173119, LOC547643, MMT1, MMT2

Threonine (3):
LOC100788585, LOC100805303, LOC100813292

Isoleucine (27):
LOC100782644 LOC100500302 LOC100789879 LOC100779210 LOC100810297 LOC100785544 LOC100799921 LOC100806689 Glyma.08G063000 LOC100778723 AHAS3 LOC100812763 LOC100798328 LOC100798203 LOC100783934 LOC100783594 LOC100820279 LOC100782250 LOC100527559 LOC100781016 LOC100808736 Glyma.06G283200 LOC100792467 LOC100778177 LOC100777207
LOC100775369 LOC100818776

MapMan bin: Amino acid metabolism > biosynthesis > aspartate family > aspartate-derived amino acids
Identifier: 4.1.2.2
Parent bin: Amino acid metabolism > biosynthesis > aspartate family
Child terms with annotated genes: Amino acid metabolism > biosynthesis > aspartate family > aspartate-derived amino acids > aspartate kinase (4); Amino acid metabolism > biosynthesis > aspartate family > aspartate-derived amino acids > aspartate-semialdehyde dehydrogenase (2); Amino acid metabolism > biosynthesis > aspartate family > aspartate-derived amino acids > lysine (12); Amino acid metabolism > biosynthesis > aspartate family > aspartate-derived amino acids > bifunctional homoserine dehydrogenase and aspartate kinase (3); Amino acid metabolism > biosynthesis > aspartate family > aspartate-derived amino acids > homoserine kinase (1); Amino acid metabolism > biosynthesis > aspartate family > aspartate-derived amino acids > methionine (36); Amino acid metabolism > biosynthesis > aspartate family > aspartate-derived amino acids > threonine (3); Amino acid metabolism > biosynthesis > aspartate family > aspartate-derived amino acids > isoleucine (27)
